Organism: Populus trichocarpa
Source: MapMan bin assignment (PLAZA 5.0)

Genes assigned to this bin (2):
- LOC7456272 (RNA cytidine acetyltransferase 1)
- LOC7477135 (RNA cytidine acetyltransferase 2)

MapMan bin: RNA processing > RNA modification > acetylation > tRNA/rRNA cytidine acetyltransferase
Identifier: 16.5.9.1
Parent bin: RNA processing > RNA modification > acetylation
